Brassinosteroid biosynthesis II

Organism: Trifolium pratense
Source: Plant Reactome R-TPR-1119456; GO: brassinosteroid biosynthetic process (GO:0016132)

Inferred computationally, by protein orthology, from the curated rice pathway; names of forms and residue numbers follow that pathway's proteins.

Part of: Hormone signaling, transport, and metabolism

Steps (the source gives no order):

1. (22alpha)-hydroxy-campest-4-en-3-one+NADPH->(22alpha)-hydroxy-5alpha-campestan-3-one+NADP+
Equation: (22alpha)-hydroxy-campest-4-en-3-one + NADPH + H+ => (22alpha)-hydroxy-5alpha-campestan-3-one + NADP+
Location: cytosol
Enzyme or catalyst: 3-oxo-5-alpha-steroid 4-dehydrogenase, 3-oxo-5-alpha-steroid 4-dehydrogenase activity (EC 1.3.99.5)
Where:
  (22alpha)-hydroxy-campest-4-en-3-one = (22S)-22-hydroxycampest-4-en-3-one
  (22alpha)-hydroxy-5alpha-campestan-3-one = (5alpha,22S,24R)-22-hydroxyergostan-3-one
  3-oxo-5-alpha-steroid 4-dehydrogenase = any of Tp57577_TGAC_v2_gene10863, Homologues of 3-oxo-5-alpha-steroid 4-dehydrogenase (LOC_OS01G05670.1), Tp57577_TGAC_v2_gene28160, Homologues of 3-oxo-5-alpha-steroid 4-dehydrogenase (LOC_OS07G06800.1)
  Homologues of 3-oxo-5-alpha-steroid 4-dehydrogenase (LOC_OS01G05670.1) = any of LOC123921370, LOC123921371
  Homologues of 3-oxo-5-alpha-steroid 4-dehydrogenase (LOC_OS07G06800.1) = any of Tp57577_TGAC_v2_gene38382, LOC123905829

2. campest-4-en-3-one+NADPH->(5alpha)-campestan-3-one+NADP+
Equation: campest-4-en-3-one + NADPH + H+ => (5alpha)-campestan-3-one + NADP+
Location: cytosol
Enzyme or catalyst: Tp57577_TGAC_v2_gene10863, oxidoreductase activity, acting on the CH-CH group of donors, NAD or NADP as acceptor (EC 1.3.1)

Genes (6): LOC123905829, LOC123921370, LOC123921371, Tp57577_TGAC_v2_gene10863, Tp57577_TGAC_v2_gene28160, Tp57577_TGAC_v2_gene38382